EMBL GEMs Paraburkholderia sacchari LMG 19450: NAD Metabolism
Organism: Paraburkholderia sacchari LMG 19450
4 reactions and 4 genes.
The model file names no subsystems; reactions are grouped by the subsystem or pathway that their identifiers have in BiGG, VMH, KEGG or MetaCyc, so a group may be only a fragment of its pathway.

1. Nicotinate-mononucleotide adenylyltransferase (NADS2), EC 6.3.5.1
   ATP + Deamino-NAD+ + L-Glutamine + H2O → AMP + L-Glutamate + H+ + NAD+ + Diphosphate  (cytosol)
   Genes: WP_035527355.1 or WP_052148068.1

2. Nicotinamide ribonucleotide phosphohydrolase (NMNHYD), EC 3.1.3.5
   H2O + NMN → Phosphate + N Ribosylnicotinamide C11H15N2O5  (cytosol)
   Genes: WP_035525484.1 or WP_084225895.1

3. Nucleotide phosphatase (NP1), EC 2.4.2.1
   H+ + Nicotinate + Alpha-D-Ribose 1-phosphate → Phosphate + Nicotinate D-ribonucleoside  (cytosol)

4. Nicotinate D-ribonucleotide synthase (ATP) (NICRNS), EC 2.7.1.173
   ATP + Nicotinate D-ribonucleoside → ADP + H+ + Nicotinate D-ribonucleotide  (cytosol)
   Genes: WP_035525484.1 or WP_084225895.1

Genes: WP_035527355.1, WP_052148068.1, WP_035525484.1, WP_084225895.1